Non-phosphorylated Entner-Doudoroff pathway in Acetobacterium woodii DSM 1030

Genome GCF_000247605.1 (Clostridia); 5 of 11 orthologous groups present.

- Gdh, Glucose 1-dehydrogenase (COG1063; EC 1.1.1.47): AWO_RS00545 (WP_014354521.1, 350 aa)
- GntF, Gluconate kinase (COG1070; EC 2.7.1.12): AWO_RS03960 (WP_041668216.1, 508 aa), AWO_RS06525 (WP_014355653.1, 506 aa), AWO_RS07655 (WP_014355873.1, 519 aa), AWO_RS09115 (WP_041671069.1, 499 aa), AWO_RS12475 (WP_242825044.1, 511 aa)
- CutA, Glyceraldehyde dehydrogenase large chain (COG1529; EC 1.2.99.8): AWO_RS02010 (WP_014354793.1, 945 aa), AWO_RS06115 (WP_014355574.1, 764 aa), AWO_RS06360 (WP_014355620.1, 859 aa), AWO_RS07705 (WP_014355883.1, 942 aa), AWO_RS14005 (WP_014357070.1, 908 aa)
- CutC, Glyceraldehyde dehydrogenase small chain (COG2080; EC 1.2.99.8): AWO_RS02010 (WP_014354793.1, 945 aa), AWO_RS06110 (WP_014355573.1, 166 aa), AWO_RS06360 (WP_014355620.1, 859 aa), AWO_RS07705 (WP_014355883.1, 942 aa), AWO_RS14005 (WP_014357070.1, 908 aa)
- GarK, Glycerate 2-kinase (COG1929; EC 2.7.1.165): AWO_RS07490 (WP_014355842.1, 385 aa)
Not found in this genome: Gld (COG2303), Gnl (COG3386), GntK (COG3265), Gad (COG4948), CutB (COG1319), GckA (COG2379)
